Protein export - Battus philenor (pipe-vine swallowtail)
KEGG pathway bphi03060
Organism: Battus philenor (pipe-vine swallowtail) (Eukaryotes > Animals > Insects > Lepidoptera)
Projected from a reference pathway through KEGG orthologs, so not all of it need apply to this organism.
Class: Genetic Information Processing > Folding, sorting and degradation

[Genes]
* OXA1L (137923333): mitochondrial inner membrane protein OXA1L-like [K03217]
* Srp54k (137919678): (RefSeq) signal recognition particle subunit SRP54 [K03106; EC 3.6.5.4]
* Sec61alpha (137930954): (RefSeq) protein transport protein Sec61 subunit alpha [K10956]
* Sec61beta (137921951): (RefSeq) protein transport protein Sec61 subunit beta [K09481]
* 137928866: protein transport protein Sec61 subunit gamma [K07342]
* Trp1 (137933355): (RefSeq) translocation protein SEC62 [K12275]
* Sec63 (137931002): (RefSeq) translocation protein SEC63 homolog [K09540]
* Srp9 (137928911): (RefSeq) signal recognition particle 9 kDa protein [K03109]
* Srp14 (137919907): (RefSeq) signal recognition particle 14 kDa protein [K03104]
* Srp72 (137930942): (RefSeq) signal recognition particle subunit SRP72 [K03108]
* Srp68 (137932092): (RefSeq) signal recognition particle subunit SRP68 [K03107]
* Srp19 (137931725): (RefSeq) signal recognition particle 19 kDa protein [K03105]
* SrpRalpha (137931628): (RefSeq) signal recognition particle receptor subunit alpha [K13431]
* SrpRbeta (137933393): (RefSeq) signal recognition particle receptor subunit beta [K12272]
* 137921516: ATPase ASNA1 homolog [K01551; EC 7.3.2.7, 7.3.-.-]
* 137932084: Golgi to ER traffic protein 4 homolog [K23387]
* 137930986: ubiquitin-ribosomal protein eL40 fusion protein [K23388]
* 137920274: small glutamine-rich tetratricopeptide repeat-containing protein alpha-like [K16365]
* 137918720: guided entry of tail-anchored proteins factor 1 [K22384]
* 137919203: transmembrane protein 208 [K27164]
* Spase12 (137932255): (RefSeq) signal peptidase complex subunit 1 [K12946; EC 3.4.-.-]
* Spase25 (137922290): (RefSeq) signal peptidase complex subunit 2 [K12947; EC 3.4.-.-]
* Spase22-23 (137928740): (RefSeq) LOW QUALITY PROTEIN: signal peptidase complex subunit 3 [K12948; EC 3.4.-.-]
* twr (137931643): (RefSeq) signal peptidase complex catalytic subunit SEC11A [K13280; EC 3.4.21.89]
* 137928599: mitochondrial inner membrane protease subunit 1 [K09647; EC 3.4.21.-]
* 137924290: mitochondrial inner membrane protease subunit 2 [K09648; EC 3.4.21.-]
